A KEGG organism pathway
Organism: Oxalobacter formigenes (Prokaryotes > Bacteria > Betaproteobacteria > Oxalobacter)
The steps and any description are KEGG's general ones. This genome's genes are matched to them by orthology.

Reactions
  L-Aspartate => 4-Phospho-L-aspartate. ATP + L-Aspartate <=> ADP + 4-Phospho-L-aspartate (R00480, EC 2.7.2.4). Catalysed by aspartate kinase: BRW83_2154.
  Pyruvate + L-Aspartate 4-semialdehyde => (2S,4S)-4-Hydroxy-2,3,4,5-tetrahydrodipicolinate. L-Aspartate 4-semialdehyde + Pyruvate <=> (2S,4S)-4-Hydroxy-2,3,4,5-tetrahydrodipicolinate + H2O (R10147, EC 4.3.3.7). Catalysed by 4-hydroxy-tetrahydrodipicolinate synthase: dapA (BRW83_0726).
  (2S,4S)-4-Hydroxy-2,3,4,5-tetrahydrodipicolinate => 2,3,4,5-Tetrahydrodipicolinate. 2,3,4,5-Tetrahydrodipicolinate + NAD+ + H2O <=> (2S,4S)-4-Hydroxy-2,3,4,5-tetrahydrodipicolinate + NADH + H+ (R04198, EC 1.17.1.8). Catalysed by 4-hydroxy-tetrahydrodipicolinate reductase: dapB (BRW83_0103).
  (2S,4S)-4-Hydroxy-2,3,4,5-tetrahydrodipicolinate => 2,3,4,5-Tetrahydrodipicolinate. 2,3,4,5-Tetrahydrodipicolinate + NADP+ + H2O <=> (2S,4S)-4-Hydroxy-2,3,4,5-tetrahydrodipicolinate + NADPH + H+ (R04199, EC 1.17.1.8). Catalysed by 4-hydroxy-tetrahydrodipicolinate reductase: dapB.

Other genes on the map
  asd (BRW83_0757): Aspartate-semialdehyde dehydrogenase [K00133; EC 1.2.1.11]

This pathway is Monobactam biosynthesis - Oxalobacter formigenes.
KEGG pathway ofo00261
Class: Metabolism > Biosynthesis of other secondary metabolites
